CTP biosynthesis via de novo pathway in Patiriisocius marinus

Class: Pyrimidine metabolism. Proteins placed by automatic annotation (unreviewed entries).

Sub-pathway: UDP from UMP (UMPK route)
Step 1 of 1: UMP kinase (EC 2.7.4.22). Genes: pyrH (ULMA_04740, A0A5J4IUI6)
  UMP + ATP = UDP + ADP [RHEA:24400]

Sub-pathway: CTP from UDP
Step 2 of 2: CTP synthase (glutamine hydrolyzing) (EC 6.3.4.2). Genes: pyrG (ULMA_10380, A0A5J4IYQ5)
  UTP + L-glutamine + ATP + H2O = CTP + L-glutamate + ADP + phosphate + 2 H(+) [RHEA:26426]
  L-glutamine + H2O = L-glutamate + NH4(+) [RHEA:15889]
  UTP + NH4(+) + ATP = CTP + ADP + phosphate + 2 H(+) [RHEA:16597]
